Organism: Pantoea conspicua. Proteins placed by automatic annotation (unreviewed entries).

Sub-pathway: heme O from protoheme
Step 1 of 1: heme o synthase (EC 2.5.1.141). Genes: cyoE (HA41_06950, A0A1X1BYI7)
  heme b + (2E,6E)-farnesyl diphosphate + H2O = Fe(II)-heme o + diphosphate [RHEA:28070]

Pathway: heme O biosynthesis (porphyrin-containing compound metabolism) in Pantoea conspicua.
